RNA polymerase in Aurantimonas HBX-1

Genome GCF_021391535.1 (Alphaproteobacteria); 8 of 16 orthologous groups present.

- RpoA, DNA-directed RNA polymerase, alpha subunit/40 kD subunit (COG0202): LXB15_RS09390 (WP_233952755.1, 342 aa)
- RpoB, DNA-directed RNA polymerase, beta subunit/140 kD subunit (COG0085): LXB15_RS09550 (WP_233952803.1, 1380 aa)
- RpoC, DNA-directed RNA polymerase, beta' subunit/160 kD subunit (COG0086): LXB15_RS09545 (WP_233952801.1, 1398 aa)
- RpoD, DNA-directed RNA polymerase, sigma subunit (sigma70/sigma32) (COG0568): LXB15_RS01540 (WP_233950542.1, 288 aa), LXB15_RS11755 (WP_233948634.1, 657 aa), LXB15_RS13805 (WP_183209604.1, 302 aa)
- RpoE, DNA-directed RNA polymerase specialized sigma subunit, sigma24 family (COG1595): LXB15_RS03465 (WP_233950890.1, 193 aa), LXB15_RS04475 (WP_183206904.1, 183 aa), LXB15_RS04485 (WP_233951200.1, 264 aa), LXB15_RS04990 (WP_233951342.1, 171 aa), LXB15_RS07420 (WP_233952072.1, 184 aa), LXB15_RS11410 (WP_233948577.1, 301 aa), LXB15_RS17985 (WP_233949744.1, 188 aa)
- RpoN, DNA-directed RNA polymerase specialized sigma subunit, sigma54 homolog (COG1508): LXB15_RS18500 (WP_233949834.1, 491 aa)
- RpoZ, DNA-directed RNA polymerase, subunit K/omega (COG1758): LXB15_RS12450 (WP_233948758.1, 135 aa)
- RPC10, DNA-directed RNA polymerase, subunit RPC12/RpoP, contains C4-type Zn-finger (COG1996): LXB15_RS06485 (WP_233951785.1, 411 aa)
Not found in this genome: RpoE (COG3343), RpoEps (COG5503), RpoF (COG1460), FliA (COG1191), RPB5 (COG2012), RPB7 (COG1095), RPB9 (COG1594), RPB11 (COG1761)
